A KEGG organism pathway
Organism: Pseudomonas xanthosomatis (Prokaryotes > Bacteria > other Gammaproteobacteria > Pseudomonas)
Derived from the reference map by orthology, which does not show that the pathway is active here.

Reaction sequence 1
1) Hydroxyproline <=> cis-4-Hydroxy-D-proline (R03296, EC 5.1.1.8). Catalysed by 4-hydroxyproline epimerase: KSS93_22835.
2) cis-4-Hydroxy-D-proline => 1-Pyrroline-4-hydroxy-2-carboxylate. cis-4-Hydroxy-D-proline + Acceptor <=> 1-Pyrroline-4-hydroxy-2-carboxylate + Reduced acceptor (R11428, EC 1.5.99.-). Catalysed by D-hydroxyproline dehydrogenase: KSS93_22850.
3) 1-Pyrroline-4-hydroxy-2-carboxylate => 2,5-Dioxopentanoate. 1-Pyrroline-4-hydroxy-2-carboxylate + H2O <=> 2,5-Dioxopentanoate + Ammonia (R02280, EC 3.5.4.22). Catalysed by 1-pyrroline-4-hydroxy-2-carboxylate deaminase: KSS93_22840.
4) 2,5-Dioxopentanoate => 2-Oxoglutarate. 2,5-Dioxopentanoate + NADP+ + H2O <=> 2-Oxoglutarate + NADPH + H+ (R00264, EC 1.2.1.26). Catalysed by 2,5-dioxopentanoate dehydrogenase: KSS93_19115, KSS93_22845.

Further reactions
* L-Alanine <=> D-Alanine (R00401, EC 5.1.1.1). Catalysed by alanine racemase: alr (KSS93_02650).
* D-Alanine => D-Alanyl-D-alanine. ATP + 2 D-Alanine <=> ADP + Orthophosphate + D-Alanyl-D-alanine (R01150, EC 6.3.2.4). Catalysed by D-alanine-D-alanine ligase: KSS93_08120.
* L-Aspartate <=> D-Aspartate (R00491, EC 5.1.1.13). Catalysed by aspartate racemase: KSS93_17615.
* D-Glutamine => D-Glutamate. D-Glutamine + H2O <=> D-Glutamate + Ammonia (R01579, EC 3.5.1.2, 3.5.1.38). Catalysed by glutaminase: glsB (KSS93_19775); glutamin-(asparagin-)ase: KSS93_19540.
* D-Glutamate => UDP-N-acetylmuramoyl-L-alanyl-D-glutamate. ATP + UDP-N-acetylmuramoyl-L-alanine + D-Glutamate <=> ADP + Orthophosphate + UDP-N-acetylmuramoyl-L-alanyl-D-glutamate (R02783, EC 6.3.2.9). Catalysed by UDP-N-acetylmuramoylalanine--D-glutamate ligase: murD (KSS93_08100).
* L-Glutamate <=> D-Glutamate (R00260, EC 5.1.1.3). Catalysed by glutamate racemase: murI (KSS93_25530).
* D-Phenylalanine => Phenylpyruvate. D-Phenylalanine + H2O + Quinone <=> Phenylpyruvate + Ammonia + Hydroquinone (R01374, EC 1.4.5.1). Catalysed by D-amino-acid dehydrogenase: KSS93_21455, dadA (KSS93_02645).
* L-Proline <=> D-Proline (R01255, EC 5.1.1.4). Catalysed by proline racemase: KSS93_14210.
* LL-2,6-Diaminoheptanedioate <=> meso-2,6-Diaminoheptanedioate (R02735, EC 5.1.1.7). Catalysed by diaminopimelate epimerase: dapF (KSS93_02880).
* meso-2,6-Diaminoheptanedioate => L-Lysine. meso-2,6-Diaminoheptanedioate <=> L-Lysine + CO2 (R00451, EC 4.1.1.20). Catalysed by diaminopimelate decarboxylase: lysA (KSS93_20595), lysA (KSS93_02885).

Name of this pathway: D-Amino acid metabolism - Pseudomonas xanthosomatis
KEGG pathway pxa00470
Class: Metabolism > Metabolism of other amino acids

Modules complete in this genome
* Hydroxyproline degradation, trans-4-hydroxy-L-proline => 2-oxoglutarate (M00948)
